Pathway: Propanoate metabolism - Methanospirillum lacunae
KEGG pathway mlaa00640
Organism: Methanospirillum lacunae (Prokaryotes > Archaea > Methanobacteriota > Methanospirillum)
Genes are placed on KEGG's reference pathway by orthology. The organism may not use every step.
Only part of this genome's gene assignments is listed here.
Class: Metabolism > Carbohydrate metabolism

Reactions
  Succinate <=> Succinyl-CoA. ATP + Succinate + CoA <=> ADP + Orthophosphate + Succinyl-CoA (R00405, EC 6.2.1.5). Catalysed by succinyl-CoA synthetase alpha subunit: sucD (ACKUB0_07740).
